One subsystem of EMBL GEMs Hydrogenimonas thermophila EP1 55 1, a genome-scale metabolic model of Hydrogenimonas thermophila EP1 55 1: 3 reactions and 2 genes.
The model file names no subsystems; reactions are grouped by the subsystem or pathway that their identifiers have in BiGG, VMH, KEGG or MetaCyc, so a group may be only a fragment of its pathway.

reaction | equation | compartment | EC | gene rule | PMID
Uroporphyrinogen methyltransferase | 2 S-Adenosyl-L-methionine + Uroporphyrinogen III => 2 S-Adenosyl-L-homocysteine + 2 H+ + Dihydrosirohydrochlorin | cytosol | 2.1.1.107 | WP_092913620.1 | -
Sirohydrochlorin dehydrogenase  NAD | NAD+ + Dihydrosirohydrochlorin => H+ + NADH + Sirohydrochlorin | cytosol | 1.3.1.76 | WP_092913612.1 | -
Sirohydrochlorin ferrochetalase | Fe2+ + Sirohydrochlorin => 2 H+ + Siroheme | cytosol | 4.99.1.4 | - | -

Subsystem: Coenzymes and prosthetic groups